Sec pathway in Helcobacillus massiliensis UMB10441

Genome GCF_033106145.1 (Actinomycetota); 6 of 9 orthologous groups present.

- SecA, Preprotein translocase subunit SecA (COG0653): R3I40_RS02640 (WP_285262139.1, 950 aa)
- SecE, Preprotein translocase subunit SecE (COG0690): R3I40_RS07690 (WP_183375680.1, 84 aa)
- SecY, Preprotein translocase subunit SecY (COG0201): R3I40_RS07470 (WP_183375926.1, 425 aa)
- Srp, Signal recognition particle GTPase Srp/Ffh (COG0541): R3I40_RS01405 (WP_239376338.1, 527 aa)
- FtsY, Signal recognition particle GTPase FtsY (COG0552): R3I40_RS01400 (WP_285262348.1, 448 aa)
- YidC, Membrane protein insertase Oxa1/YidC/SpoIIIJ (COG0706): R3I40_RS10355 (WP_285261718.1, 366 aa)
Not found in this genome: SecB (COG1952), SecG (COG1314), Oxa1 (COG1422)
